Organism: Marinilactibacillus 15R, genome GCF_001895285.1 (Bacilli); 8 of 8 orthologous groups of one pathway present.

- Zwf, Glucose-6-phosphate dehydrogenase (COG0364; EC 1.1.1.49): BKP56_RS10150 (WP_072694970.1, 489 aa)
- Pgl, 6-phosphogluconolactonase (COG0363; EC 3.1.1.31): BKP56_RS05755 (WP_072696005.1, 232 aa)
- Gnd, 6-phosphogluconate dehydrogenase (COG0362; EC 1.1.1.44): BKP56_RS12215 (WP_072695408.1, 479 aa)
- Rpe, Ribulose-5-phosphate 3-epimerase (COG0036; EC 5.1.3.1): BKP56_RS08440 (WP_072694658.1, 216 aa), BKP56_RS10735 (WP_072695071.1, 214 aa), BKP56_RS11370 (WP_072695184.1, 180 aa)
- RpiA, Ribose 5-phosphate isomerase A (COG0120; EC 5.3.1.6): BKP56_RS05350 (WP_072694141.1, 225 aa)
- RpiB, Ribose 5-phosphate isomerase B (COG0698; EC 5.3.1.6): BKP56_RS10745 (WP_072695072.1, 148 aa), BKP56_RS11410 (WP_072695192.1, 159 aa)
- TktA, Transketolase (COG0021; EC 2.2.1.1): BKP56_RS08860 (WP_072694735.1, 665 aa), BKP56_RS10740 (WP_072696131.1, 668 aa), BKP56_RS11365 (WP_072695183.1, 665 aa)
- TalB, Transaldolase (COG0176; EC 2.2.1.2): BKP56_RS11405 (WP_072695191.1, 217 aa), BKP56_RS12875 (WP_072695637.1, 222 aa)

Pathway or system: Pentose phosphate pathway.
